Tetrahydrofolate biosynthesis in Paenibacillus swuensis

Class: Cofactor biosynthesis. Proteins placed by automatic annotation (unreviewed entries).

Sub-pathway: 2-amino-4-hydroxy-6-hydroxymethyl-7,8-dihydropteridine diphosphate from 7,8-dihydroneopterin triphosphate
Step 3 of 4: dihydroneopterin aldolase (EC 4.1.2.25). Genes: SY83_06355 (A0A172TGF9)
  7,8-dihydroneopterin = 6-hydroxymethyl-7,8-dihydropterin + glycolaldehyde [RHEA:10540]
Step 4 of 4: 2-amino-4-hydroxy-6-hydroxymethyldihydropteridine diphosphokinase (EC 2.7.6.3). Genes: SY83_06350 (A0A172TGA6)
  6-hydroxymethyl-7,8-dihydropterin + ATP = (7,8-dihydropterin-6-yl)methyl diphosphate + AMP + H(+) [RHEA:11412]

Sub-pathway: 7,8-dihydrofolate from 2-amino-4-hydroxy-6-hydroxymethyl-7,8-dihydropteridine diphosphate and 4-aminobenzoate
Step 1 of 2: dihydropteroate synthase (EC 2.5.1.15). Genes: SY83_06360 (A0A172TFY3)
  (7,8-dihydropterin-6-yl)methyl diphosphate + 4-aminobenzoate = 7,8-dihydropteroate + diphosphate [RHEA:19949]

Sub-pathway: 5,6,7,8-tetrahydrofolate from 7,8-dihydrofolate
Step 1 of 1: dihydrofolate reductase (EC 1.5.1.3). Genes: SY83_17565 (A0A172TLY5)
  (6S)-5,6,7,8-tetrahydrofolate + NADP(+) = 7,8-dihydrofolate + NADPH + H(+) [RHEA:15009]
